Tricarboxylic acid cycle in Echinostoma caproni

Class: Carbohydrate metabolism. Proteins placed by automatic annotation (unreviewed entries).

Sub-pathway: succinate from succinyl-CoA (ligase route)
Step 1 of 1: succinate--CoA ligase (ADP-forming) (EC 6.2.1.5). Genes: ECPE_LOCUS8421 (A0A183AN86)
  succinate + ATP + CoA = succinyl-CoA + ADP + phosphate [RHEA:17661]
Step 1 of 1: succinate--CoA ligase (ADP-forming) (EC 6.2.1.5); succinate--CoA ligase (GDP-forming) (EC 6.2.1.4). Genes: ECPE_LOCUS10695 (A0A3P8HYB9)
  succinate + ATP + CoA = succinyl-CoA + ADP + phosphate [RHEA:17661]
  GTP + succinate + CoA = succinyl-CoA + GDP + phosphate [RHEA:22120]

Sub-pathway: fumarate from succinate (eukaryal route)
Step 1 of 1: succinate dehydrogenase (EC 1.3.5.1). Genes: ECPE_LOCUS10551 (A0A183AUB4), ECPE_LOCUS11624 (A0A3P8L0A6)
  a quinone + succinate = fumarate + a quinol [RHEA:40523]

Not placed at a step:
Other members. Genes: ECPE_LOCUS3777 (A0A183A9Z2), ECPE_LOCUS10860 (A0A183AV75)
